Organism: Mus musculus (translated from human by orthology)
Modification: phosphorylation
Evidence: text mining, prediction, high-throughput screens or automatic expansion of pathway diagrams; not curated as such by hand; the effect may be indirect

Proteins and sites reported downstream:
- Cdkn1b: Thr187 [REACH, RLIMS-P; PMID 20811053, 26528715]
- Nfatc4: Ser217 [PhosphoNetworks]
- Ppp1r13l: Ser134 [PhosphoNetworks]; Ser158 [PhosphoNetworks]; Ser227 [PhosphoNetworks]; Ser279 [PhosphoNetworks]; Thr340 [PhosphoNetworks]; Ser394 [PhosphoNetworks]
- Syn1: Ser39 [PhosphoNetworks]; Ser432 [PhosphoNetworks]; Ser510 [PhosphoNetworks]; Ser553 [PhosphoNetworks]; Ser568 [PhosphoNetworks]
- Xpo1: Ser397 [PhosphoNetworks]; Ser1055 [PhosphoNetworks]
- Zyx: Ser170 [PhosphoNetworks]

Upstream protein: Uhmk1
Protein name: Serine/threonine-protein kinase Kist